# Secondary metabolism > terpenoids > terpene biosynthesis > isopentenyl phosphate kinase

Organism: Daucus carota
Source: MapMan bin assignment (PLAZA 5.0)

Genes assigned to this bin (1):
- DCAR_030987

Identifier: 9.1.4.1
Parent bin: Secondary metabolism > terpenoids > terpene biosynthesis
